Gamma-glutamyl cycle

Organism: Oryza rufipogon
Source: Plant Reactome R-ORU-1119342

Inferred computationally, by protein orthology, from the curated rice pathway; names of forms and residue numbers follow that pathway's proteins.

Part of: Cofactor biosyntheses

Steps in order:

Reaction 1: 5-oxoprolinase (ATP-hydrolysing)
Equation: OPRO + H2O + ATP => L-Glu + Pi + ADP
Takes place in: cytosol
Enzyme or catalyst: ORUFI01G48550, 5-oxoprolinase (ATP-hydrolyzing) activity (EC 3.5.2.9)
Where:
  OPRO = 5-oxo-L-prolinate
  L-Glu = L-glutamate(1-)
Followed by: step 2

Reaction 2: Glutamate--cysteine ligase
Equation: L-Cys + L-Glu + ATP => gGluCys + Pi + ADP
Takes place in: cytosol
Enzyme or catalyst: Glutamate--cysteine ligase., glutamate-cysteine ligase activity (EC 6.3.2.2)
Where:
  L-Cys = L-cysteine zwitterion
  gGluCys = L-gamma-glutamyl-L-cysteinate(1-)
  Glutamate--cysteine ligase. = any of ORUFI05G02140, ORUFI07G13590
Followed by: step 3

Reaction 3: glutathione synthetase
Equation: gGluCys + ATP + Gly => GSH + Pi + ADP
Takes place in: cytosol
Enzyme or catalyst: Glutathione synthase., glutathione synthase activity (EC 6.3.2.3)
Where:
  Gly = glycine zwitterion
  GSH = glutathionate(1-)
  Glutathione synthase. = any of ORUFI11G22820, ORUFI12G08560

Participating genes (5): ORUFI01G48550, ORUFI05G02140, ORUFI07G13590, ORUFI11G22820, ORUFI12G08560